Organism: Pseudomonas batumici. Proteins placed by automatic annotation (unreviewed entries).

Member: dTDP-4-dehydrorhamnose reductase (EC 1.1.1.133). Genes: UCMB321_5784 (A0A0C2E3W4), UCMB321_3890 (A0A0C2HZA0), UCMB321_4886 (A0A0C2I8B8)
  dTDP-beta-L-rhamnose + NADP(+) = dTDP-4-dehydro-beta-L-rhamnose + NADPH + H(+) [RHEA:21796]

Pathway: LPS O-antigen biosynthesis (bacterial outer membrane biogenesis) in Pseudomonas batumici.
